# Protein biosynthesis > mRNA quality control > NMD Nonsense-Mediated Decay > co-effector protein (UPF2)

Organism: Marchantia polymorpha
Source: MapMan bin assignment (PLAZA 5.0)

Genes assigned to this bin (1):
- Mapoly0202s0011

Identifier: 17.3.2.4
Parent bin: Protein biosynthesis > mRNA quality control > NMD Nonsense-Mediated Decay
